# Lysine biosynthesis - Trueperella bialowiezensis
KEGG pathway tbw00300
Organism: Trueperella bialowiezensis (Prokaryotes > Bacteria > Actinomycetota > Trueperella)
Projected from a reference pathway through KEGG orthologs, so not all of it need apply to this organism.
Class: Metabolism > Amino acid metabolism

[Lysine biosynthesis, DAP dehydrogenase pathway, aspartate => lysine (module M00526, complete in this genome)]
Step 1: L-Aspartate => 4-Phospho-L-aspartate. ATP + L-Aspartate <=> ADP + 4-Phospho-L-aspartate (R00480, EC 2.7.2.4). Catalysed by aspartate kinase: lysC (NCTC13354_00818).
Step 2: 4-Phospho-L-aspartate => L-Aspartate 4-semialdehyde. L-Aspartate 4-semialdehyde + Orthophosphate + NADP+ <=> 4-Phospho-L-aspartate + NADPH + H+ (R02291, EC 1.2.1.11). Catalysed by aspartate-semialdehyde dehydrogenase: asd (NCTC13354_00817).
Step 3: L-Aspartate 4-semialdehyde => (2S,4S)-4-Hydroxy-2,3,4,5-tetrahydrodipicolinate. L-Aspartate 4-semialdehyde + Pyruvate <=> (2S,4S)-4-Hydroxy-2,3,4,5-tetrahydrodipicolinate + H2O (R10147, EC 4.3.3.7). Catalysed by 4-hydroxy-tetrahydrodipicolinate synthase: yagE (NCTC13354_01454), dapA (NCTC13354_00325).
Step 4: (2S,4S)-4-Hydroxy-2,3,4,5-tetrahydrodipicolinate => 2,3,4,5-Tetrahydrodipicolinate. 2,3,4,5-Tetrahydrodipicolinate + NAD+ + H2O <=> (2S,4S)-4-Hydroxy-2,3,4,5-tetrahydrodipicolinate + NADH + H+ (R04198, EC 1.17.1.8). Catalysed by 4-hydroxy-tetrahydrodipicolinate reductase: dapB (NCTC13354_00328). Alternatively: 2,3,4,5-Tetrahydrodipicolinate + NADP+ + H2O <=> (2S,4S)-4-Hydroxy-2,3,4,5-tetrahydrodipicolinate + NADPH + H+ (R04199, EC 1.17.1.8). Catalysed by 4-hydroxy-tetrahydrodipicolinate reductase: dapB.
Step 5: 2,3,4,5-Tetrahydrodipicolinate => L-2-Amino-6-oxoheptanedioate. L-2-Amino-6-oxoheptanedioate <=> 2,3,4,5-Tetrahydrodipicolinate + H2O (R04336). Non-enzymatic.
Step 6: L-2-Amino-6-oxoheptanedioate <=> meso-2,6-Diaminoheptanedioate. meso-2,6-Diaminoheptanedioate + NADP+ + H2O <=> L-2-Amino-6-oxoheptanedioate + Ammonia + NADPH + H+ (R02755, EC 1.4.1.16). Catalysed by diaminopimelate dehydrogenase: ddh (NCTC13354_00986).
Step 7: meso-2,6-Diaminoheptanedioate => L-Lysine. meso-2,6-Diaminoheptanedioate <=> L-Lysine + CO2 (R00451, EC 4.1.1.20). Catalysed by diaminopimelate decarboxylase: lysA (NCTC13354_01472).

[Further reactions]
* 2-Oxoadipate <=> L-2-Aminoadipate. L-2-Aminoadipate + 2-Oxoglutarate <=> 2-Oxoadipate + L-Glutamate (R01939, EC 2.6.1.39). Catalysed by 2-aminoadipate transaminase: lysN (NCTC13354_01050).
* N-Succinyl-2-L-amino-6-oxoheptanedioate <=> N-Succinyl-LL-2,6-diaminoheptanedioate. N-Succinyl-LL-2,6-diaminoheptanedioate + 2-Oxoglutarate <=> N-Succinyl-2-L-amino-6-oxoheptanedioate + L-Glutamate (R04475, EC 2.6.1.17). Catalysed by acetylornithine/N-succinyldiaminopimelate aminotransferase: argD (NCTC13354_01872).
* meso-2,6-Diaminoheptanedioate => UDP-N-acetylmuramoyl-L-alanyl-gamma-D-glutamyl-meso-2,6-diaminopimelate. ATP + UDP-N-acetylmuramoyl-L-alanyl-D-glutamate + meso-2,6-Diaminoheptanedioate <=> ADP + Orthophosphate + UDP-N-acetylmuramoyl-L-alanyl-gamma-D-glutamyl-meso-2,6-diaminopimelate (R02788, EC 6.3.2.13). Catalysed by UDP-N-acetylmuramoyl-L-alanyl-D-glutamate--2,6-diaminopimelate ligase: murE (NCTC13354_00293).
* UDP-N-acetylmuramoyl-L-alanyl-gamma-D-glutamyl-meso-2,6-diaminopimelate => UDP-N-acetylmuramoyl-L-alanyl-D-glutamyl-6-carboxy-L-lysyl-D-alanyl-D-alanine. ATP + UDP-N-acetylmuramoyl-L-alanyl-gamma-D-glutamyl-meso-2,6-diaminopimelate + D-Alanyl-D-alanine <=> ADP + Orthophosphate + UDP-N-acetylmuramoyl-L-alanyl-D-glutamyl-6-carboxy-L-lysyl-D-alanyl-D-alanine (R04617, EC 6.3.2.10). Catalysed by UDP-N-acetylmuramoyl-tripeptide--D-alanyl-D-alanine ligase: murF (NCTC13354_00292).
* L-Homoserine <=> L-Aspartate 4-semialdehyde. L-Homoserine + NAD+ <=> L-Aspartate 4-semialdehyde + NADH + H+ (R01773, EC 1.1.1.3). Catalysed by homoserine dehydrogenase: hom (NCTC13354_01473).
* L-Homoserine <=> L-Aspartate 4-semialdehyde. L-Homoserine + NADP+ <=> L-Aspartate 4-semialdehyde + NADPH + H+ (R01775, EC 1.1.1.3). Catalysed by homoserine dehydrogenase: hom.

[Modules complete in this genome]
* Lysine biosynthesis, DAP dehydrogenase pathway, aspartate => lysine (M00526)
